Glutathione metabolism in Salicibibacter halophilus

Class: Sulfur metabolism. Proteins placed by automatic annotation (unreviewed entries).

Member: gamma-glutamyltransferase (EC 2.3.2.2); glutathione gamma-glutamate hydrolase (EC 3.4.19.13). Genes: ggt (EPH95_14155, A0A514LK35)
  an N-terminal (5-L-glutamyl)-[peptide] + an alpha-amino acid = 5-L-glutamyl amino acid + an N-terminal L-alpha-aminoacyl-[peptide] [RHEA:23904]
  an S-substituted glutathione + H2O = an S-substituted L-cysteinylglycine + L-glutamate [RHEA:59468]
  glutathione + H2O = L-cysteinylglycine + L-glutamate [RHEA:28807]
Member: glutathione gamma-glutamate hydrolase (EC 3.4.19.13); gamma-glutamyltransferase (EC 2.3.2.2). Genes: ggt (EPH95_12525, A0A514LNC7)
  an S-substituted glutathione + H2O = an S-substituted L-cysteinylglycine + L-glutamate [RHEA:59468]
  an N-terminal (5-L-glutamyl)-[peptide] + an alpha-amino acid = 5-L-glutamyl amino acid + an N-terminal L-alpha-aminoacyl-[peptide] [RHEA:23904]
  glutathione + H2O = L-cysteinylglycine + L-glutamate [RHEA:28807]
